MapMan bin: RNA processing > pre-RNA splicing > U2-type-intron-specific major spliceosome > U2 small nuclear ribonucleoprotein particle (snRNP) > splicing factor 3A complex > component SF3A2
Species: Arabidopsis thaliana
Database: MapMan bin assignment (MapMan store resource 532)
Identifier: 16.1.1.2.3.2
Parent bin: RNA processing > pre-RNA splicing > U2-type-intron-specific major spliceosome > U2 small nuclear ribonucleoprotein particle (snRNP) > splicing factor 3A complex

Genes assigned to this bin (1):
- AT2G32600 (hydroxyproline-rich glycoprotein family protein)
